Citrate cycle (TCA cycle) - Nocardiopsis exhalans
KEGG pathway nex00020
Organism: Nocardiopsis exhalans (Prokaryotes > Bacteria > Actinomycetota > Nocardiopsis)
The steps and any description are KEGG's general ones. This genome's genes are matched to them by orthology.
Class: Metabolism > Carbohydrate metabolism

The citrate cycle (TCA cycle, Krebs cycle) is an important aerobic pathway for the final steps of the oxidation of carbohydrates and fatty acids. The cycle starts with acetyl-CoA, the activated form of acetate, derived from glycolysis and pyruvate oxidation for carbohydrates and from beta oxidation of fatty acids. The two-carbon acetyl group in acetyl-CoA is transferred to the four-carbon compound of oxaloacetate to form the six-carbon compound of citrate. In a series of reactions two carbons in citrate are oxidized to CO2 and the reaction pathway supplies NADH for use in the oxidative phosphorylation and other metabolic processes. The pathway also supplies important precursor metabolites including 2-oxoglutarate. At the end of the cycle the remaining four-carbon part is transformed back to oxaloacetate. According to the genome sequence data, many organisms seem to lack genes for the full cycle, but contain genes for specific segments.

## Citrate cycle (TCA cycle, Krebs cycle) (module M00009, complete in this genome)
(1) Acetyl-CoA + Oxaloacetate <=> Citrate. Citrate + CoA <=> Acetyl-CoA + H2O + Oxaloacetate (R00351, EC 2.3.3.1). Catalysed by citrate synthase: NE857_03735.
(2) Citrate <=> Isocitrate. Citrate <=> cis-Aconitate + H2O (R01325, EC 4.2.1.3). Catalysed by aconitate hydratase A / 2-methylisocitrate dehydratase: acnA (NE857_20565). Then: Isocitrate <=> cis-Aconitate + H2O (R01900, EC 4.2.1.3). Catalysed by aconitate hydratase A / 2-methylisocitrate dehydratase: acnA. Alternatively: Citrate <=> Isocitrate (R01324, EC 4.2.1.3). Catalysed by aconitate hydratase A / 2-methylisocitrate dehydratase: acnA.
(3) Isocitrate => 2-Oxoglutarate. Isocitrate + NADP+ <=> Oxalosuccinate + NADPH + H+ (R01899, EC 1.1.1.42). Catalysed by isocitrate dehydrogenase: NE857_29270, NE857_32280. Then: Oxalosuccinate <=> 2-Oxoglutarate + CO2 (R00268, EC 1.1.1.42). Catalysed by isocitrate dehydrogenase: NE857_29270, NE857_32280. Alternatively: Isocitrate + NADP+ <=> 2-Oxoglutarate + CO2 + NADPH + H+ (R00267, EC 1.1.1.42). Catalysed by isocitrate dehydrogenase: NE857_29270, NE857_32280.
(4) 2-Oxoglutarate + Enzyme N6-(lipoyl)lysine => [Dihydrolipoyllysine-residue succinyltransferase] S-succinyldihydrolipoyllysine. 2-Oxoglutarate + Thiamin diphosphate <=> 3-Carboxy-1-hydroxypropyl-ThPP + CO2 (R00621, EC 1.2.4.2). Catalysed by multifunctional 2-oxoglutarate metabolism enzyme: NE857_27635. Then: 3-Carboxy-1-hydroxypropyl-ThPP + Enzyme N6-(lipoyl)lysine <=> [Dihydrolipoyllysine-residue succinyltransferase] S-succinyldihydrolipoyllysine + Thiamin diphosphate (R03316, EC 1.2.4.2). Catalysed by multifunctional 2-oxoglutarate metabolism enzyme: NE857_27635. Alternatively: 2-Oxoglutarate + Enzyme N6-(lipoyl)lysine <=> [Dihydrolipoyllysine-residue succinyltransferase] S-succinyldihydrolipoyllysine + CO2 (R01700, EC 1.2.4.2). Catalysed by multifunctional 2-oxoglutarate metabolism enzyme: NE857_27635.
(5) [Dihydrolipoyllysine-residue succinyltransferase] S-succinyldihydrolipoyllysine <=> Succinyl-CoA + Enzyme N6-(dihydrolipoyl)lysine. Succinyl-CoA + Enzyme N6-(dihydrolipoyl)lysine <=> CoA + [Dihydrolipoyllysine-residue succinyltransferase] S-succinyldihydrolipoyllysine (R02570, EC 2.3.1.61). Catalysed by multifunctional 2-oxoglutarate metabolism enzyme: NE857_27635.
(6) Enzyme N6-(dihydrolipoyl)lysine <=> Enzyme N6-(lipoyl)lysine. Enzyme N6-(dihydrolipoyl)lysine + NAD+ <=> Enzyme N6-(lipoyl)lysine + NADH + H+ (R07618, EC 1.8.1.4). Catalysed by dihydrolipoyl dehydrogenase: lpdA (NE857_23720), lpdA (NE857_33340).
  Alternative to steps 4-5: 2-Oxoglutarate <=> Succinyl-CoA. 2 Reduced ferredoxin + Succinyl-CoA + CO2 + 2 H+ <=> 2 Oxidized ferredoxin + 2-Oxoglutarate + CoA (R01197, EC 1.2.7.11, 1.2.7.3). Catalysed by 2-oxoglutarate/2-oxoacid ferredoxin oxidoreductase subunit alpha: NE857_05040; 2-oxoglutarate/2-oxoacid ferredoxin oxidoreductase subunit beta: NE857_05035.
(7) Succinyl-CoA <=> Succinate. ATP + Succinate + CoA <=> ADP + Orthophosphate + Succinyl-CoA (R00405, EC 6.2.1.5). Catalysed by succinyl-CoA synthetase alpha subunit: sucD (NE857_06200); succinyl-CoA synthetase beta subunit: sucC (NE857_06195).
(8) Succinate <=> Fumarate. Quinone + Succinate <=> Hydroquinone + Fumarate (R02164, EC 1.3.5.1). Catalysed by succinate dehydrogenase flavoprotein subunit: NE857_29125, NE857_29150; succinate dehydrogenase iron-sulfur subunit: NE857_29120, NE857_29155; succinate dehydrogenase cytochrome b subunit: NE857_29130.
(9) Fumarate <=> (S)-Malate. (S)-Malate <=> Fumarate + H2O (R01082, EC 4.2.1.2). Catalysed by fumarate hydratase, class II: NE857_06495.
(10) (S)-Malate <=> Oxaloacetate. (S)-Malate + NAD+ <=> Oxaloacetate + NADH + H+ (R00342, EC 1.1.1.37). Catalysed by malate dehydrogenase: NE857_10910.

## Pyruvate oxidation, pyruvate => acetyl-CoA (module M00307, complete in this genome)
(1) Pyruvate + Thiamin diphosphate => 2-(alpha-Hydroxyethyl)thiamine diphosphate. Pyruvate + Thiamin diphosphate <=> 2-(alpha-Hydroxyethyl)thiamine diphosphate + CO2 (R00014, EC 1.2.4.1). Catalysed by pyruvate dehydrogenase E1 component subunit alpha: pdhA (NE857_01280); pyruvate dehydrogenase E1 component subunit beta: NE857_01275.
(2) 2-(alpha-Hydroxyethyl)thiamine diphosphate + Enzyme N6-(lipoyl)lysine <=> [Dihydrolipoyllysine-residue acetyltransferase] S-acetyldihydrolipoyllysine + Thiamin diphosphate (R03270, EC 1.2.4.1). Catalysed by pyruvate dehydrogenase E1 component subunit alpha: pdhA; pyruvate dehydrogenase E1 component subunit beta: NE857_01275.
(3) [Dihydrolipoyllysine-residue acetyltransferase] S-acetyldihydrolipoyllysine <=> Acetyl-CoA + Enzyme N6-(dihydrolipoyl)lysine. Acetyl-CoA + Enzyme N6-(dihydrolipoyl)lysine <=> CoA + [Dihydrolipoyllysine-residue acetyltransferase] S-acetyldihydrolipoyllysine (R02569, EC 2.3.1.12). Catalysed by pyruvate dehydrogenase E2 component (dihydrolipoyllysine-residue acetyltransferase): NE857_01270, sucB (NE857_23725).
  Alternative to steps 1-3: Pyruvate => Acetyl-CoA. Pyruvate + CoA + NAD+ <=> Acetyl-CoA + CO2 + NADH + H+ (R00209, EC 1.2.1.104). Catalysed by pyruvate dehydrogenase E1 component subunit alpha: pdhA; pyruvate dehydrogenase E1 component subunit beta: NE857_01275; dihydrolipoyl dehydrogenase: lpdA; pyruvate dehydrogenase E2 component (dihydrolipoyllysine-residue acetyltransferase): NE857_01270, sucB. Alternatively: 2 Reduced ferredoxin + Acetyl-CoA + CO2 + 2 H+ <=> 2 Oxidized ferredoxin + Pyruvate + CoA (R01196, EC 1.2.7.11). Catalysed by 2-oxoglutarate/2-oxoacid ferredoxin oxidoreductase subunit alpha: NE857_05040; 2-oxoglutarate/2-oxoacid ferredoxin oxidoreductase subunit beta: NE857_05035.
(4) Enzyme N6-(dihydrolipoyl)lysine <=> Enzyme N6-(lipoyl)lysine. Reaction R07618 (lpdA), as in step 6 of module M00009.

## Further reactions
  Oxaloacetate => Phosphoenolpyruvate. GTP + Oxaloacetate <=> GDP + Phosphoenolpyruvate + CO2 (R00431, EC 4.1.1.32). Catalysed by phosphoenolpyruvate carboxykinase (GTP): NE857_30295.
  Oxaloacetate => Phosphoenolpyruvate. ITP + Oxaloacetate <=> IDP + Phosphoenolpyruvate + CO2 (R00726, EC 4.1.1.32). Catalysed by phosphoenolpyruvate carboxykinase (GTP): NE857_30295.
  Pyruvate => Oxaloacetate. ATP + Pyruvate + HCO3- <=> ADP + Orthophosphate + Oxaloacetate (R00344, EC 6.4.1.1). Catalysed by pyruvate carboxylase: NE857_24665.

## Compounds on the reference map, across all species
Pyruvate; Acetyl-CoA; 2-Oxoglutarate; Oxaloacetate; Succinate; Thiamin diphosphate; Phosphoenolpyruvate; Succinyl-CoA; Fumarate; (S)-Malate; Citrate; Isocitrate; cis-Aconitate; 2-(alpha-Hydroxyethyl)thiamine diphosphate; Oxalosuccinate; 3-Carboxy-1-hydroxypropyl-ThPP; Enzyme N6-(lipoyl)lysine; Enzyme N6-(dihydrolipoyl)lysine; [Dihydrolipoyllysine-residue succinyltransferase] S-succinyldihydrolipoyllysine; [Dihydrolipoyllysine-residue acetyltransferase] S-acetyldihydrolipoyllysine

## Modules complete in this genome
  Citrate cycle, first carbon oxidation, oxaloacetate => 2-oxoglutarate (M00010)
  Citrate cycle, second carbon oxidation, 2-oxoglutarate => oxaloacetate (M00011)
  Gluconeogenesis, oxaloacetate => fructose-6P (M00003)
  Citrate cycle (TCA cycle, Krebs cycle) (M00009)
  Pyruvate oxidation, pyruvate => acetyl-CoA (M00307)

## Related pathways
  Glycolysis / Gluconeogenesis; Ascorbate and aldarate metabolism; Fatty acid biosynthesis; Fatty acid degradation; Oxidative phosphorylation; Arginine biosynthesis; Alanine, aspartate and glutamate metabolism; Valine, leucine and isoleucine degradation; Tyrosine metabolism; D-Amino acid metabolism; Glyoxylate and dicarboxylate metabolism
